Organism: Setaria italica

Inferred computationally, by protein orthology, from the curated rice pathway; names of forms and residue numbers follow that pathway's proteins.

Steps, following the curated links (steps without a link are placed after those that make their inputs):

(1) O2+L-aspartate->H2O2+iminoaspartate
Equation: L-Asp [cytosol] + O2 [cytosol] -> iminoaspartate [cytoplasm] + H2O2 [cytosol]
Catalyst: LOC101768425 [cytosol], oxidoreductase activity, acting on the CH-NH2 group of donors, oxygen as acceptor (EC 1.4.3)
Where:
  L-Asp = L-aspartate(1-)
  iminoaspartate = iminoaspartic acid
Followed by: step 2

(2) iminoaspartate+dihydroxy-acetone-phosphate->quinolinate+H2O+phosphate
Equation: iminoaspartate [cytoplasm] + DHAP [cytosol] -> 2 H2O [cytosol] + Pi [cytosol] + QUIN [cytosol]
Catalyst: LOC101765379 [cytosol], quinolinate synthetase A activity
Where:
  DHAP = glycerone phosphate(2-)
  QUIN = quinolinate(2-)
Followed by: step 3

(3) Nicotinate-nucleotide pyrophosphorylase (carboxylating)
Equation: PRPP + QUIN -> CO2 + PPi + NAMN
Compartment: cytosol
Catalyst: LOC101786789, nicotinate-nucleotide diphosphorylase (carboxylating) activity (EC 2.4.2.19)
Where:
  PRPP = 5-O-phosphonato-alpha-D-ribofuranosyl diphosphate(5-)
  NAMN = nicotinate D-ribonucleotide(2-)

(4) NAD(+) synthetase (glutamine-hydrolysing)
Equation: ATP + H2O + L-Gln + NAAD -> AMP + L-Glu + NAD+ + PPi
Compartment: cytosol
Catalyst: LOC101778058, NAD+ synthase (glutamine-hydrolyzing) activity (EC 6.3.5.1)
Where:
  L-Gln = L-glutamine zwitterion
  NAAD = deamido-NAD(2-)
  L-Glu = L-glutamate(1-)

Participating genes (4): LOC101765379, LOC101768425, LOC101778058, LOC101786789

These steps make up the pathway: NAD biosynthesis I (from aspartate)
Plant Reactome R-SIT-1119384

Part of: Cofactor biosyntheses